Cholesterol metabolism in Daphnia pulex

Class: Steroid metabolism. Proteins placed by automatic annotation (unreviewed entries).

Member: adrenodoxin-NADP(+) reductase (EC 1.18.1.6). Genes: DAPPUDRAFT_307619 (E9H3I4)
  2 reduced [adrenodoxin] + NADP(+) + H(+) = 2 oxidized [adrenodoxin] + NADPH [RHEA:42312]
